NAD(+) biosynthesis in Bifidobacterium stellenboschense

Class: Cofactor biosynthesis. Proteins placed by automatic annotation (unreviewed entries).

Sub-pathway: iminoaspartate from L-aspartate (oxidase route)
Step 1 of 1: L-aspartate oxidase (EC 1.4.3.16). Genes: BSTEL_0881 (A0A087E059)
  L-aspartate + O2 = iminosuccinate + H2O2 [RHEA:25876]

Sub-pathway: nicotinate D-ribonucleotide from nicotinate
Step 1 of 1: nicotinate phosphoribosyltransferase (EC 6.3.4.21). Genes: BSTEL_2117 (A0A087DCP4)
  5-phospho-alpha-D-ribose 1-diphosphate + nicotinate + ATP + H2O = nicotinate beta-D-ribonucleotide + ADP + phosphate + diphosphate [RHEA:36163]

Sub-pathway: quinolinate from iminoaspartate
Step 1 of 1: quinolinate synthase (EC 2.5.1.72). Genes: nadA (BSTEL_0880, A0A087E058)
  iminosuccinate + dihydroxyacetone phosphate = quinolinate + phosphate + 2 H2O + H(+) [RHEA:25888]

Sub-pathway: nicotinate D-ribonucleotide from quinolinate
Step 1 of 1: nicotinate-nucleotide diphosphorylase (carboxylating) (EC 2.4.2.19). Genes: BSTEL_0882 (A0A087E060)
  nicotinate beta-D-ribonucleotide + CO2 + diphosphate = quinolinate + 5-phospho-alpha-D-ribose 1-diphosphate + 2 H(+) [RHEA:12733]

Sub-pathway: deamido-NAD(+) from nicotinate D-ribonucleotide
Step 1 of 1: nicotinate-nucleotide adenylyltransferase (EC 2.7.7.18). Genes: nadD (BSTEL_0371, A0A087DZK8)
  nicotinate beta-D-ribonucleotide + ATP + H(+) = deamido-NAD(+) + diphosphate [RHEA:22860]

Sub-pathway: NAD(+) from deamido-NAD(+) (L-Gln route)
Step 1 of 1: NAD(+) synthase (glutamine-hydrolyzing) (EC 6.3.5.1). Genes: nadE (BSTEL_1279, A0A087DGF9)
  deamido-NAD(+) + L-glutamine + ATP + H2O = L-glutamate + AMP + diphosphate + NAD(+) + H(+) [RHEA:24384]
